Purine and Pyrimidine Biosynthesis in Ruegeria atlantica CECT 4292
Subsystem of EMBL GEMs Ruegeria atlantica CECT 4292, a genome-scale metabolic model of Ruegeria atlantica CECT 4292. It holds 20 reactions and 21 genes.
The model file names no subsystems; reactions are grouped by the subsystem or pathway that their identifiers have in BiGG, VMH, KEGG or MetaCyc, so a group may be only a fragment of its pathway.

1. Adenylosuccinate synthase (ADSS), EC 6.3.4.4
   L-Aspartate + GTP + IMP → N6-(1,2-Dicarboxyethyl)-AMP + GDP + 2 H+ + Phosphate  (cytosol)
   Genes: RUA4292_RS02110

2. Adenylsuccinate lyase (ADSL1r), EC 4.3.2.2
   N6-(1,2-Dicarboxyethyl)-AMP ⇌ AMP + Fumarate  (cytosol)
   Genes: purB

3. Adenylosuccinate lyase (ADSL2r), EC 4.3.2.2
   (S)-2-[5-Amino-1-(5-phospho-D-ribosyl)imidazole-4-carboxamido]succinate ⇌ 5-Amino-1-(5-Phospho-D-ribosyl)imidazole-4-carboxamide + Fumarate  (cytosol)
   Genes: purB

4. Phosphoribosylaminoimidazolecarboxamide formyltransferase (AICART), EC 2.1.2.3
   10-Formyltetrahydrofolate + 5-Amino-1-(5-Phospho-D-ribosyl)imidazole-4-carboxamide ⇌ 5-Formamido-1-(5-phospho-D-ribosyl)imidazole-4-carboxamide + 5,6,7,8-Tetrahydrofolate  (cytosol)
   Genes: purH

5. IMP cyclohydrolase (IMPC), EC 3.5.4.10
   H2O + IMP ⇌ 5-Formamido-1-(5-phospho-D-ribosyl)imidazole-4-carboxamide  (cytosol)
   Genes: purH

6. Phosphoribosylglycinamide formyltransferase (GARFT), EC 2.1.2.2
   10-Formyltetrahydrofolate + N1-(5-Phospho-D-ribosyl)glycinamide ⇌ N2-Formyl-N1-(5-phospho-D-ribosyl)glycinamide + H+ + 5,6,7,8-Tetrahydrofolate  (cytosol)
   Genes: purN

7. Phosphoribosylformylglycinamidine synthase (PRFGS), EC 6.3.5.3
   ATP + N2-Formyl-N1-(5-phospho-D-ribosyl)glycinamide + L-Glutamine + H2O → ADP + 2-(Formamido)-N1-(5-phospho-D-ribosyl)acetamidine + L-Glutamate + H+ + Phosphate  (cytosol)
   Genes: purL

8. Phosphoribosylaminoimidazole synthase (PRAIS), EC 6.3.3.1
   ATP + 2-(Formamido)-N1-(5-phospho-D-ribosyl)acetamidine → ADP + 5-amino-1-(5-phospho-D-ribosyl)imidazole + 2 H+ + Phosphate  (cytosol)
   Genes: purM

9. Aspartate carbamoyltransferase (ASPCT), EC 2.1.3.2
   L-Aspartate + Carbamoyl phosphate → N-Carbamoyl-L-aspartate + H+ + Phosphate  (cytosol)
   Genes: RUA4292_RS18015

10. Dihydroorotase (DHORTS), EC 3.5.2.3
   (S)-Dihydroorotate + H2O ⇌ N-Carbamoyl-L-aspartate + H+  (cytosol)
   Genes: RUA4292_RS04325 or pyrC or pyrC or RUA4292_RS14270

11. CTP synthase (glutamine) (CTPS2), EC 6.3.4.2
   ATP + L-Glutamine + H2O + UTP → ADP + CTP + L-Glutamate + 2 H+ + Phosphate  (cytosol)
   Genes: pyrG

12. Dihydoorotic acid dehydrogenase (quinone8) (DHORD2)
   (S)-Dihydroorotate + Ubiquinone-8 → Orotate + Ubiquinol-8  (cytosol)

13. Orotate phosphoribosyltransferase (ORPT), EC 2.4.2.10
   Orotidine 5'-phosphate + Diphosphate ⇌ Orotate + 5-Phospho-alpha-D-ribose 1-diphosphate  (cytosol)
   Genes: RUA4292_RS14010

14. Glutamine phosphoribosyldiphosphate amidotransferase (GLUPRT), EC 2.4.2.14
   L-Glutamine + H2O + 5-Phospho-alpha-D-ribose 1-diphosphate → L-Glutamate + Diphosphate + 5-Phospho-beta-D-ribosylamine  (cytosol)
   Genes: purF or RUA4292_RS16055

15. Phosphoribosylglycinamide synthase (PRAGSr), EC 6.3.4.13
   ATP + Glycine + 5-Phospho-beta-D-ribosylamine ⇌ ADP + N1-(5-Phospho-D-ribosyl)glycinamide + H+ + Phosphate  (cytosol)
   Genes: purD or purM

16. IMP dehydrogenase (IMPD), EC 1.1.1.205
   H2O + IMP + NAD+ → H+ + NADH + Xanthosine 5'-phosphate  (cytosol)
   Genes: guaB

17. GMP synthase (GMPS), EC 6.3.5.2
   ATP + Ammonium + Xanthosine 5'-phosphate → AMP + GMP + 2 H+ + Diphosphate  (cytosol)
   Genes: RUA4292_RS00930 or RUA4292_RS06290

18. GMP synthase (GMPS2), EC 6.3.5.2
   ATP + L-Glutamine + H2O + Xanthosine 5'-phosphate → AMP + L-Glutamate + GMP + 2 H+ + Diphosphate  (cytosol)
   Genes: RUA4292_RS00930 or RUA4292_RS06290 or guaA

19. Orotidine-5'-phosphate decarboxylase (OMPDC), EC 4.1.1.23
   H+ + Orotidine 5'-phosphate → CO2 + UMP  (cytosol)
   Genes: pyrF

20. Phosphoribosylaminoimidazolesuccinocarboxamide synthase (PRASCSi), EC 6.3.2.6
   5-amino-1-(5-phospho-D-ribosyl)imidazole-4-carboxylate + L-Aspartate + ATP → (S)-2-[5-Amino-1-(5-phospho-D-ribosyl)imidazole-4-carboxamido]succinate + ADP + H+ + Phosphate  (cytosol)
   Genes: purC

Genes: purB, RUA4292_RS02110, purH, RUA4292_RS18015, pyrG, RUA4292_RS04325, pyrC, RUA4292_RS14270, purN, purF, RUA4292_RS16055, RUA4292_RS00930, RUA4292_RS06290, guaA, guaB, pyrF, RUA4292_RS14010, purD, purM, purC, purL